Organism: Camptotheca acuminata
Source: CacuminataCyc enzyme list, placed on PMN pathways by enzyme name (computationally predicted pathway/genome database)

Steps:
1. acetyl-CoA + 3-methyl-2-oxobutanoate + H2O => (2S)-2-isopropylmalate + coenzyme A + H+ (EC 2.3.3.13)
   enzyme: 2-isopropylmalate synthase, encoded by CACGENE25925, CACGENE25927, CACGENE12536
2. (2S)-2-isopropylmalate <=> 2-isopropylmaleate + H2O (EC 4.2.1.33)
   enzyme: (2S)-2-isopropylmalate hydro-lyase (2-isopropylmaleate-forming), encoded by CACGENE07580, CACGENE19014, CACGENE19592
3. 2-isopropylmaleate + H2O <=> (2R,3S)-3-isopropylmalate (EC 4.2.1.33)
   no enzyme is linked to this step in the database
4. (2R,3S)-3-isopropylmalate + NAD+ => (2S)-2-isopropyl-3-oxosuccinate + NADH + H+ (EC 1.1.1.85)
   enzyme: 3-isopropylmalate dehydrogenase, encoded by CACGENE18393, CACGENE24317, CACGENE05337
5. H+ + (2S)-2-isopropyl-3-oxosuccinate => 4-methyl-2-oxopentanoate + CO2 (spontaneous)
6. L-glutamate + 4-methyl-2-oxopentanoate <=> L-leucine + 2-oxoglutarate (EC 2.6.1.6, 2.6.1.42)
   enzyme: leucine transaminase, encoded by CACGENE08546, CACGENE17667, CACGENE17727, CACGENE01366, CACGENE04196, CACGENE05633

Genes (15): CACGENE25925, CACGENE25927, CACGENE12536, CACGENE07580, CACGENE19014, CACGENE19592, CACGENE18393, CACGENE24317, CACGENE05337, CACGENE08546, CACGENE17667, CACGENE17727, CACGENE01366, CACGENE04196, CACGENE05633

The pathway described above is: L-leucine biosynthesis

Identifier: LEUSYN-PWY
Pathway class: L-leucine Biosynthesis
Part of: superpathway of branched chain amino acid biosynthesis
Linked pathways: 3-methyl-2-oxobutanoate -> L-valine biosynthesis
Evidence in the reference record: experimental

Summary (from the reference record of this pathway):
All three branched-chain amino acids, leucine, isoleucine and valine, are essential amino acids, which human and animals must obtain from their diet. The biosynthesis pathways in plants are largely inferred from microbial pathways. Valine and leucine are both derived from pyruvate. Their biosynthesis shares the same initial steps. On the other hand, isoleucine is derived from threonine. However, the isoleucine biosynthesis pathway is almost parallel to valine biosynthesis, except for its first step which involves a threonine deaminase. These two pathways share four common enzymes, each enzyme has dual substrate specificity. Many steps in the branched-chain amino acid biosynthesis pathways are commercially significant targets for herbicides. They include threonine deaminase, acetolactate synthase, and ketol-acid reductoisomerase. This pathway occurs in plastids.
